L-histidine degradation into L-glutamate in Rhizobium etli CFN 42

Class: Amino-acid degradation. Proteins placed by automatic annotation (unreviewed entries).

Sub-pathway: N-formimidoyl-L-glutamate from L-histidine
Step 1 of 3: histidine ammonia-lyase (EC 4.3.1.3). Genes: hutHe1 (RHE_PE00072, Q2K067)
  L-histidine = trans-urocanate + NH4(+) [RHEA:21232]
Step 2 of 3: urocanate hydratase (EC 4.2.1.49). Genes: hutUe (RHE_PE00070, Q2K063), hutUch (RHE_CH00347, Q2KDB7)
  4-imidazolone-5-propanoate = trans-urocanate + H2O [RHEA:13101]
Step 3 of 3: imidazolonepropionase (EC 3.5.2.7). Genes: hutI (RHE_PE00073, Q2K066)
  4-imidazolone-5-propanoate + H2O = N-formimidoyl-L-glutamate [RHEA:23660]
